Protein homeostasis > ubiquitin-proteasome system > ubiquitin-fold protein deconjugation > RUB deconjugation > deneddylase activities
Lotus japonicus, MapMan bin assignment (PLAZA 5.0)

Identifier: 19.2.3.3.2
Parent bin: Protein homeostasis > ubiquitin-proteasome system > ubiquitin-fold protein deconjugation > RUB deconjugation
Child terms with annotated genes: Protein homeostasis > ubiquitin-proteasome system > ubiquitin-fold protein deconjugation > RUB deconjugation > deneddylase activities > hydrolase (UCH1/2) (1); Protein homeostasis > ubiquitin-proteasome system > ubiquitin-fold protein deconjugation > RUB deconjugation > deneddylase activities > hydrolase (UCH3) (1); Protein homeostasis > ubiquitin-proteasome system > ubiquitin-fold protein deconjugation > RUB deconjugation > deneddylase activities > deneddylase (DEN1) (1)

Protein homeostasis > ubiquitin-proteasome system > ubiquitin-fold protein deconjugation > RUB deconjugation > deneddylase activities > hydrolase (UCH1/2) (1):
- Lj5g0024357

Protein homeostasis > ubiquitin-proteasome system > ubiquitin-fold protein deconjugation > RUB deconjugation > deneddylase activities > hydrolase (UCH3) (1):
Lj4g0012322

Protein homeostasis > ubiquitin-proteasome system > ubiquitin-fold protein deconjugation > RUB deconjugation > deneddylase activities > deneddylase (DEN1) (1):
- Lj3g0007721
